Protein biosynthesis > translation elongation > eEF2 mRNA-translocation factor activity > mRNA-translocation factor (eEF2)
Tarenaya hassleriana, MapMan bin assignment (PLAZA 5.0)

Identifier: 17.5.2.1
Parent bin: Protein biosynthesis > translation elongation > eEF2 mRNA-translocation factor activity

Genes assigned to this bin (4):
THA.LOC104808125 THA.LOC104812359 THA.LOC104813614 THA.LOC104815718
